Amino sugar and nucleotide sugar metabolism - Colossoma macropomum (tambaqui)
KEGG pathway cmao00520
Organism: Colossoma macropomum (tambaqui) (Eukaryotes > Animals > Fishes > Characiformes)
Derived from the reference map by orthology, which does not show that the pathway is active here.
Class: Metabolism > Glycan biosynthesis and metabolism

## UDP-GlcNAc biosynthesis, eukaryotes, Fru-6P => UDP-GlcNAc (module M00892, complete in this genome)
Step 1: D-Fructose 6-phosphate => D-Glucosamine 6-phosphate. L-Glutamine + D-Fructose 6-phosphate <=> L-Glutamate + D-Glucosamine 6-phosphate (R00768, EC 2.6.1.16). Catalysed by glutamine---fructose-6-phosphate transaminase (isomerizing): gfpt1 (118813268), gfpt2 (118820355).
Step 2: D-Glucosamine 6-phosphate => N-Acetyl-D-glucosamine 6-phosphate. Acetyl-CoA + D-Glucosamine 6-phosphate <=> CoA + N-Acetyl-D-glucosamine 6-phosphate (R02058, EC 2.3.1.4). Catalysed by glucosamine-phosphate N-acetyltransferase: gnpnat1 (118823596).
Step 3: N-Acetyl-D-glucosamine 6-phosphate <=> N-Acetyl-alpha-D-glucosamine 1-phosphate (R08193, EC 5.4.2.3). Catalysed by phosphoacetylglucosamine mutase: pgm3 (118812286).
Step 4: N-Acetyl-alpha-D-glucosamine 1-phosphate => UDP-N-acetyl-alpha-D-glucosamine. UTP + N-Acetyl-alpha-D-glucosamine 1-phosphate <=> Diphosphate + UDP-N-acetyl-alpha-D-glucosamine (R00416, EC 2.7.7.23). Catalysed by UDP-N-acetylglucosamine/UDP-N-acetylgalactosamine diphosphorylase: uap1 (118808191), uap1l1 (118814686).

## UDP-Glc biosynthesis, Glc => UDP-Glc (module M00549, complete in this genome)
Step 1: alpha-D-Glucose => alpha-D-Glucose 6-phosphate. ATP + alpha-D-Glucose <=> ADP + alpha-D-Glucose 6-phosphate (R01786, EC 2.7.1.1, 2.7.1.2). Catalysed by hexokinase: hk1 (118810584), hkdc1 (118810585), hk2 (118826948); glucokinase: gck (118813216).
Step 2: alpha-D-Glucose 6-phosphate <=> D-Glucose 1-phosphate. D-Glucose 1-phosphate <=> alpha-D-Glucose 6-phosphate (R00959, EC 5.4.2.2). Catalysed by phosphoglucomutase: pgm1 (118807973), 118826497; phosphoglucomutase / phosphopentomutase: pgm2 (118817067).
Step 3: D-Glucose 1-phosphate <=> UDP-glucose. UTP + D-Glucose 1-phosphate <=> Diphosphate + UDP-glucose (R00289, EC 2.7.7.9). Catalysed by UTP--glucose-1-phosphate uridylyltransferase: ugp2a (118798010), ugp2b (118823260).

## GDP-Man biosynthesis, Man => GDP-Man (module M01015, complete in this genome)
Step 1: D-Mannose => D-Mannose 6-phosphate. ATP + D-Mannose <=> ADP + D-Mannose 6-phosphate (R01326, EC 2.7.1.1). Catalysed by hexokinase: hk1, hkdc1, hk2.
Step 2: D-Mannose 6-phosphate <=> D-Mannose 1-phosphate (R01818, EC 5.4.2.8). Catalysed by phosphomannomutase: pmm2 (118798299), pmm1 (118803681).
Step 3: D-Mannose 1-phosphate <=> GDP-mannose. GTP + D-Mannose 1-phosphate <=> Diphosphate + GDP-mannose (R00885, EC 2.7.7.13). Catalysed by mannose-1-phosphate guanylyltransferase: gmppb (118799844), gmppab (118807475), gmppaa (118812113).

## UDP-Gal biosynthesis, Gal => UDP-Gal (module M00554, complete in this genome)
Step 1: alpha-D-Galactose => alpha-D-Galactose 1-phosphate. ATP + alpha-D-Galactose <=> ADP + alpha-D-Galactose 1-phosphate (R01092, EC 2.7.1.6). Catalysed by galactokinase: galk1 (118809385).
Step 2: alpha-D-Galactose 1-phosphate <=> UDP-alpha-D-galactose. UDP-glucose + alpha-D-Galactose 1-phosphate <=> D-Glucose 1-phosphate + UDP-alpha-D-galactose (R00955, EC 2.7.7.12). Catalysed by UDPglucose--hexose-1-phosphate uridylyltransferase: galt (118824346).

## GDP-L-Fuc biosynthesis, L-Fuc => GDP-L-Fuc (module M01001, complete in this genome)
Step 1: L-Fucose => L-Fucose 1-phosphate. ATP + L-Fucose <=> ADP + L-Fucose 1-phosphate (R03161, EC 2.7.1.52). Catalysed by fucokinase: 118811980.
Step 2: L-Fucose 1-phosphate <=> GDP-L-fucose. GTP + L-Fucose 1-phosphate <=> Diphosphate + GDP-L-fucose (R01951, EC 2.7.7.30). Catalysed by fucose-1-phosphate guanylyltransferase: fpgt (118813938).

## UDP-Xyl/L-Ara biosynthesis, UDP-Glc => UDP-Xyl => UDP-L-Ala (module M00997, partly present)
Step 1: UDP-glucose => UDP-glucuronate. UDP-glucose + H2O + 2 NAD+ <=> UDP-glucuronate + 2 NADH + 2 H+ (R00286, EC 1.1.1.22). Catalysed by UDPglucose 6-dehydrogenase: ugdh (118816597).
Step 2: UDP-glucuronate => UDP-D-xylose. UDP-glucuronate <=> UDP-D-xylose + CO2 (R01384, EC 4.1.1.35). Catalysed by UDP-glucuronate decarboxylase: uxs1 (118825839).
Step 3: UDP-D-xylose <=> UDP-L-arabinose. Reaction R01473. No gene is listed for this step.

## Further reactions
N-Acetyl-alpha-D-galactosamine 1-phosphate <=> UDP-N-acetyl-D-galactosamine. UTP + N-Acetyl-alpha-D-galactosamine 1-phosphate <=> Diphosphate + UDP-N-acetyl-D-galactosamine (R10183, EC 2.7.7.83). Catalysed by UDP-N-acetylglucosamine/UDP-N-acetylgalactosamine diphosphorylase: uap1, uap1l1.
N-Acetyl-D-glucosamine => N-Acetyl-D-glucosamine 6-phosphate. ATP + N-Acetyl-D-glucosamine <=> ADP + N-Acetyl-D-glucosamine 6-phosphate (R01201, EC 2.7.1.59). Catalysed by N-acetylglucosamine kinase: nagk (118825482).
D-Fructose 6-phosphate <=> D-Mannose 6-phosphate. D-Mannose 6-phosphate <=> D-Fructose 6-phosphate (R00772, EC 5.3.1.8). Catalysed by mannose-6-phosphate isomerase: mpi (118811872).
UDP-glucose <=> UDP-alpha-D-galactose (R00291, EC 5.1.3.2). Catalysed by UDP-glucose 4-epimerase: 118823694, 118823958.
D-Glucuronate => D-Glucuronate 1-phosphate. ATP + D-Glucuronate <=> ADP + D-Glucuronate 1-phosphate (R01476, EC 2.7.1.43). Catalysed by glucuronokinase: 118800438.
D-Glucosamine 6-phosphate => D-Fructose 6-phosphate. D-Glucosamine 6-phosphate + H2O <=> D-Fructose 6-phosphate + Ammonia (R00765, EC 3.5.99.6). Catalysed by glucosamine-6-phosphate deaminase: gnpda2 (118806922), gnpda1 (118811277).
UDP-N-acetyl-alpha-D-glucosamine => Chitin. UDP-N-acetyl-alpha-D-glucosamine + Chitin <=> UDP + Chitin (R02335, EC 2.4.1.16). Catalysed by chitin synthase: chs1 (118816723), 118816842, 118816908, 118817824.
Chitin => N-Acetyl-D-glucosamine. Chitin + H2O <=> N-Acetyl-D-glucosamine + Chitin (R01206, EC 3.2.1.14). Catalysed by chitinase: chia.2 (118799502), 118799503, chia.1 (118799604), 118799775, 118822089, 118822127, 118822852.
N-Acetyl-D-glucosamine <=> N-Acetyl-D-mannosamine (R01207, EC 5.1.3.8). Catalysed by N-acylglucosamine 2-epimerase: 118813628.
N-Acetyl-D-mannosamine => N-Acetyl-D-mannosamine 6-phosphate. ATP + N-Acetyl-D-mannosamine <=> ADP + N-Acetyl-D-mannosamine 6-phosphate (R02705, EC 2.7.1.60). Catalysed by bifunctional UDP-N-acetylglucosamine 2-epimerase / N-acetylmannosamine kinase: gne (118816964).
N-Acetyl-D-glucosamine 6-phosphate => D-Glucosamine 6-phosphate. N-Acetyl-D-glucosamine 6-phosphate + H2O <=> D-Glucosamine 6-phosphate + Acetate (R02059, EC 3.5.1.25). Catalysed by N-acetylglucosamine-6-phosphate deacetylase: amdhd2 (118805353).
D-Glucosamine => D-Glucosamine 6-phosphate. ATP + D-Glucosamine <=> ADP + D-Glucosamine 6-phosphate (R01961, EC 2.7.1.1). Catalysed by hexokinase: hk1, hkdc1, hk2.
Chitin => Chitobiose. Chitin + H2O <=> Chitobiose + Chitin (R02334, EC 3.2.1.14). Catalysed by chitinase: chia.2, 118799503, chia.1, 118799775, 118822089, 118822127, 118822852.
Chitobiose => N-Acetyl-D-glucosamine. Chitobiose + H2O <=> 2 N-Acetyl-D-glucosamine (R00022, EC 3.2.1.52). Catalysed by hexosaminidase: hexa (118811653), hexb (118814367).
alpha-D-Glucose 6-phosphate <=> beta-D-Fructose 6-phosphate (R02740, EC 5.3.1.9). Catalysed by glucose-6-phosphate isomerase: gpia (118811628), gpib (118817912).
alpha-D-Glucose 6-phosphate <=> D-Fructose 6-phosphate (R13199, EC 5.3.1.9). Catalysed by glucose-6-phosphate isomerase: gpia, gpib.
D-Fructose => D-Fructose 6-phosphate. ATP + D-Fructose <=> ADP + D-Fructose 6-phosphate (R00760, EC 2.7.1.1). Catalysed by hexokinase: hk1, hkdc1, hk2.
N-Acetyl-D-galactosamine => N-Acetyl-alpha-D-galactosamine 1-phosphate. N-Acetyl-D-galactosamine + ATP <=> N-Acetyl-alpha-D-galactosamine 1-phosphate + ADP (R08967, EC 2.7.1.157). Catalysed by N-acetylgalactosamine kinase: galk2 (118811702).

## Compounds on the reference map, across all species
UDP-glucose; D-Glucose; UDP-N-acetyl-alpha-D-glucosamine; UDP-alpha-D-galactose; D-Fructose 6-phosphate; D-Fructose; GDP-mannose; D-Glucose 1-phosphate; N-Acetyl-D-glucosamine; D-Mannose; UDP-glucuronate; D-Xylose; UDP-D-xylose; D-Glucuronate; UDP-N-acetyl-D-galactosamine; D-Arabinose; L-Arabinose; alpha-D-Glucose; D-Mannose 6-phosphate; GDP-L-fucose; D-Glucosamine; D-Galacturonate; D-Glucosamine 6-phosphate; N-Acetyl-D-glucosamine 6-phosphate; GDP-glucose; alpha-D-Galactose 1-phosphate; Chitin; ADP-glucose; CDP-glucose; UDP-D-galacturonate; D-Mannose 1-phosphate; N-Acetyl-D-mannosamine; alpha-D-Glucose 6-phosphate; Pectin; Chitosan; dTDP-glucose; UDP-L-arabinose; GDP-D-mannuronate; alpha-D-Galactose; L-Fucose; UDP-N-acetylmuramate; N-Acetyl-D-galactosamine; UDP-N-acetyl-D-mannosamine; UDP-apiose; Chitobiose; D-Galactosamine; GDP-L-galactose; 1,4-beta-D-Xylan; Arabinan; N-Acetylmuramate; L-Fucose 1-phosphate; UDP-alpha-D-galactofuranose; alpha-D-Xylose 1-phosphate; beta-L-Arabinose 1-phosphate; 1-Phospho-alpha-D-galacturonate; N-Acetyl-D-mannosamine 6-phosphate; N-Acetyl-alpha-D-glucosamine 1-phosphate; UDP-N-acetyl-3-(1-carboxyvinyl)-D-glucosamine; D-Glucuronate 1-phosphate; D-Glucosaminide; alpha-D-Glucosamine 1-phosphate; N-Acetyl-D-galactosamine 6-phosphate; D-Galactosamine 6-phosphate; UDP-6-sulfoquinovose; GDP-L-gulose; alpha-D-Arabinopyranose 1-phosphate; N-Acetylmuramic acid 6-phosphate; GDP-D-arabinopyranose; N-Acetyl-alpha-D-galactosamine 1-phosphate; UDP-L-arabinofuranose; 1,6-Anhydro-N-acetyl-beta-muramate; N-Acetylmuramic acid alpha-1-phosphate; alpha-D-Galactosamine 1-phosphate

## Modules complete in this genome
UDP-Glc biosynthesis, Glc => UDP-Glc (M00549)
UDP-Gal biosynthesis, Gal => UDP-Gal (M00554)
UDP-GlcNAc biosynthesis, eukaryotes, Fru-6P => UDP-GlcNAc (M00892)
UDP-GlcNAc biosynthesis, GlcNAc => UDP-GlcNAc (M01003)
GDP-Man biosynthesis, Man => GDP-Man (M01015)
GDP-L-Fuc biosynthesis, L-Fuc => GDP-L-Fuc (M01001)
GDP-Man biosynthesis, Fru-6P => GDP-Man (M01000)

## Related pathways
Glycolysis / Gluconeogenesis; Pentose and glucuronate interconversions; Fructose and mannose metabolism; Galactose metabolism; Ascorbate and aldarate metabolism; Starch and sucrose metabolism; N-Glycan biosynthesis; Neomycin, kanamycin and gentamicin biosynthesis; Biosynthesis of various nucleotide sugars
